Tetrahydrofolate biosynthesis in Aliiruegeria haliotis

Class: Cofactor biosynthesis. Proteins placed by automatic annotation (unreviewed entries).

Sub-pathway: 7,8-dihydrofolate from 2-amino-4-hydroxy-6-hydroxymethyl-7,8-dihydropteridine diphosphate and 4-aminobenzoate
Step 1 of 2: dihydropteroate synthase (EC 2.5.1.15). Genes: CLV78_102202 (A0A2T0RV04)
  (7,8-dihydropterin-6-yl)methyl diphosphate + 4-aminobenzoate = 7,8-dihydropteroate + diphosphate [RHEA:19949]
Step 2 of 2: tetrahydrofolate synthase (EC 6.3.2.17); dihydrofolate synthase (EC 6.3.2.12). Genes: CLV78_10321 (A0A2T0RSQ7)
  (6S)-5,6,7,8-tetrahydrofolyl-(gamma-L-Glu)(n) + L-glutamate + ATP = (6S)-5,6,7,8-tetrahydrofolyl-(gamma-L-Glu)(n+1) + ADP + phosphate + H(+) [RHEA:10580]
  7,8-dihydropteroate + L-glutamate + ATP = 7,8-dihydrofolate + ADP + phosphate + H(+) [RHEA:23584]
  10-formyltetrahydrofolyl-(gamma-L-Glu)(n) + L-glutamate + ATP = 10-formyltetrahydrofolyl-(gamma-L-Glu)(n+1) + ADP + phosphate + H(+) [RHEA:51904]
  (6R)-5,10-methylenetetrahydrofolyl-(gamma-L-Glu)(n) + L-glutamate + ATP = (6R)-5,10-methylenetetrahydrofolyl-(gamma-L-Glu)(n+1) + ADP + phosphate + H(+) [RHEA:51912]

Not placed at a step:
Other members. Genes: CLV78_11455 (A0A2T0RGP0)
